OMERI03G05220 targets (part 5 of 5)
Oryza meridionalis, PlantRegMap

Method: promoter scan with the factor's binding motif, no further support

Genes with the motif in their promoter, continued:
OMERI08G04630, OMERI02G21160, OMERI06G20840, OMERI12G08200, OMERI09G06460, OMERI01G10260, OMERI02G29940, OMERI11G05270, OMERI02G14320, OMERI05G04230, OMERI11G05130, OMERI03G35140, OMERI02G33450, OMERI03G17790, OMERI01G13410, OMERI03G32750, OMERI03G16140, OMERI01G20990, OMERI03G30960, OMERI04G02850, OMERI03G34890, OMERI08G03330, OMERI09G12470, OMERI03G04370, OMERI12G09310,
OMERI03G19620, OMERI02G02810, OMERI07G12190, OMERI05G15600, OMERI04G06880, OMERI05G12020, OMERI02G03430, OMERI02G27390, OMERI04G12060, OMERI01G17010, OMERI01G31340, OMERI02G21490, OMERI10G09280, OMERI07G19600, OMERI01G03270, OMERI06G10590, NCRNA_1076, OMERI02G00930, OMERI04G25470, OMERI06G07920, OMERI09G12980, OMERI09G12770, OMERI11G17970, OMERI03G27290, OMERI05G18710,
OMERI05G02350, OMERI04G13350, OMERI04G03850, OMERI12G05540, OMERI10G13210, OMERI03G16010, OMERI02G13080, OMERI10G09370, OMERI08G01890, OMERI02G30580, OMERI07G01360, OMERI01G03250, OMERI11G11470, OMERI05G09290, OMERI07G22470, OMERI06G21610, OMERI02G24300, OMERI01G38950, OMERI05G19970, OMERI08G17550, OMERI11G10400, TRNA_340, OMERI05G02640, OMERI02G06850, OMERI11G08830,
OMERI07G05470, OMERI06G03070, OMERI09G00690, OMERI01G13630, OMERI03G26730, OMERI06G03960, OMERI05G11180, OMERI01G33610, OMERI04G09260, OMERI12G06760, OMERI03G06720, OMERI08G14270, OMERI02G03670, OMERI01G18710, OMERI09G05690, OMERI04G02610, OMERI01G08580, OMERI02G12680, OMERI02G10600, OMERI03G34160, OMERI01G34020, OMERI10G05330, OMERI12G01330, OMERI03G35870, OMERI08G13310,
OMERI10G14300, OMERI02G12020, OMERI12G11390, OMERI11G15810, OMERI07G17300, OMERI01G38610, OMERI06G24080, OMERI01G41800, OMERI01G31230, OMERI03G11270, OMERI01G24600, OMERI12G15040, OMERI04G00900, OMERI12G09200, OMERI07G14460, OMERI02G25000, OMERI03G27130, OMERI10G13700, OMERI06G25920, OMERI01G29220, OMERI05G03000, OMERI12G01210, OMERI06G05870, OMERI05G10830, OMERI04G23280,
OMERI01G35870, OMERI04G16760, OMERI03G13510, OMERI10G11680, OMERI03G01290, OMERI03G04410, OMERI05G04950, OMERI06G08490, OMERI07G09700, OMERI07G03920, OMERI04G21950, OMERI05G21460, OMERI02G24230, OMERI09G07570, OMERI01G34890, OMERI12G12450, OMERI09G13660, OMERI07G11770, OMERI07G00010, OMERI02G16170, OMERI02G29370, OMERI10G12230, OMERI06G03140, OMERI07G01880, OMERI02G33900,
OMERI04G04940, OMERI01G03640, OMERI05G09110, OMERI02G34800, OMERI01G05300, OMERI10G07140, OMERI04G20240, OMERI07G05130, OMERI07G12260, OMERI02G10300, OMERI01G26280, OMERI12G00420, OMERI04G04240, OMERI01G32880, OMERI07G00760, OMERI03G35680, OMERI12G01260, OMERI05G04380, OMERI08G02850, OMERI10G00700, OMERI10G02150, OMERI10G08450, OMERI04G06970, OMERI05G03680, OMERI08G00290,
OMERI05G18720, OMERI07G04850, OMERI02G30420, OMERI07G13310, OMERI01G26330, OMERI10G00050, OMERI11G15180, OMERI09G07850, OMERI07G02480, OMERI07G17800, OMERI04G22060, OMERI08G16030, OMERI02G04590, OMERI02G32540, OMERI07G16300, OMERI07G06870, OMERI10G09490, OMERI06G11840, OMERI05G09050, OMERI04G18760, OMERI11G01070, OMERI06G08340, OMERI02G28660, OMERI02G15760, NCRNA_229,
OMERI04G16060, OMERI08G10690, OMERI02G14430, OMERI02G32090, OMERI01G25660, OMERI04G09180, OMERI04G06190, OMERI07G05950, OMERI12G12340, OMERI03G22190, OMERI09G11480, OMERI02G16880, OMERI08G15700, OMERI09G12410, OMERI09G06970, OMERI11G13130, OMERI08G16830, OMERI07G07460, OMERI06G17820, OMERI01G28710, OMERI04G03770, OMERI07G20210, OMERI07G15160, OMERI11G14670, OMERI08G13520,
OMERI02G14830, OMERI01G08190, OMERI01G28160, OMERI06G02080, OMERI10G06030, OMERI02G20120, OMERI05G00030, OMERI01G25810, OMERI05G07320, OMERI03G31720, OMERI05G09030, OMERI05G04600, OMERI01G39130, OMERI07G21630, OMERI08G04940, OMERI05G07230, OMERI02G34920, OMERI05G20470, OMERI02G21230, OMERI02G20660, OMERI02G34320, OMERI10G06160, OMERI07G02370, OMERI03G10750, OMERI04G07990,
OMERI03G22770, OMERI05G00160, OMERI01G26240, OMERI06G25330, OMERI03G12990, OMERI01G16020, OMERI01G13360, OMERI07G10320, OMERI11G06410, OMERI05G14060, OMERI10G04040, OMERI06G20400, OMERI03G00200, OMERI11G01060, OMERI01G10320, OMERI05G13560, OMERI05G19660, OMERI10G12620, OMERI08G15650, OMERI03G11420, OMERI04G23950, OMERI05G08050, OMERI01G15700, OMERI03G18610, OMERI07G16780,
OMERI02G24620, OMERI05G01770, OMERI11G08500, OMERI01G20260, OMERI07G19160, OMERI02G25930, OMERI11G13370, OMERI09G03280, OMERI09G05520, OMERI06G02270, OMERI10G00080, OMERI02G28040, OMERI07G02250, OMERI03G24550, OMERI10G06140, OMERI10G00890, OMERI08G14650, OMERI05G09260, OMERI04G06100, OMERI04G02250, OMERI01G35880, OMERI02G00910, OMERI06G10690, OMERI03G26750, OMERI02G22010,
OMERI09G07270, OMERI07G08410, OMERI11G11350, OMERI05G04840, OMERI09G01810, OMERI04G25270, OMERI02G26200, OMERI05G17100, OMERI03G19000, OMERI05G10710, OMERI08G04790, OMERI03G11650, OMERI01G19960, OMERI07G02440, OMERI02G12310, OMERI02G01270, OMERI07G06220, OMERI07G14900, OMERI05G10590, OMERI02G16930, OMERI05G18220, OMERI02G31460, OMERI02G22540, OMERI10G05440, OMERI01G16580,
OMERI10G12370, OMERI03G37580, OMERI11G00250, OMERI01G24110, OMERI02G34960, OMERI02G07530, OMERI12G00190, OMERI05G12100, OMERI03G05860, OMERI01G41130, OMERI07G07090, OMERI01G24240, OMERI02G32760, OMERI07G09650, OMERI06G21580, OMERI02G25260, OMERI03G35130, OMERI06G25700, OMERI07G11950, OMERI01G21450, OMERI02G28210, OMERI12G11920, OMERI03G23200, OMERI02G29890, OMERI01G42220,
OMERI01G12730, OMERI03G31380, OMERI05G14210, OMERI02G05980, OMERI04G15500, OMERI01G00470, OMERI10G09400, OMERI02G28000, OMERI02G11880, OMERI02G29850, OMERI06G01630, NCRNA_6704, OMERI09G11660, OMERI01G29170, OMERI02G14670, OMERI02G28910, OMERI07G21580, OMERI07G04110, OMERI01G14320, OMERI04G11560, OMERI02G23570, OMERI03G20230, OMERI02G35070, OMERI12G10190, OMERI12G02880,
OMERI11G13650, OMERI09G08900, OMERI01G13050, OMERI01G20890, OMERI12G00270, OMERI08G18430, OMERI02G06160, OMERI06G17390, OMERI02G23330, OMERI07G00370, OMERI10G09090, OMERI05G06160, OMERI06G03780, OMERI01G18720, OMERI06G00210, OMERI11G03020, OMERI10G08260, OMERI09G07730, OMERI10G10660, OMERI10G09640, OMERI07G18810, NCRNA_58, OMERI12G05250, OMERI07G15910, OMERI11G11250,
OMERI09G13470, OMERI01G17030, OMERI03G01370, OMERI07G09260, OMERI03G31010, OMERI03G10150, OMERI07G09070, OMERI07G11560, OMERI02G10640, OMERI11G11660, OMERI06G20690, OMERI03G09760, OMERI01G02760, OMERI02G36210, OMERI06G07070, OMERI08G00300, OMERI03G04490, OMERI03G08070, OMERI01G14970, OMERI01G23120, OMERI07G08980, OMERI10G14040, OMERI07G14760, OMERI07G12470, OMERI02G33590,
OMERI03G08570, OMERI10G08620, OMERI08G09070, OMERI08G12450, OMERI05G14580, OMERI02G36030, OMERI03G28110, NCRNA_979, OMERI01G04800, OMERI06G25770, OMERI10G13270, OMERI01G30920, OMERI11G15100, OMERI02G21540, OMERI08G08710, OMERI05G13890, OMERI09G12640, OMERI07G20050, OMERI07G22340, OMERI01G31150, TRNA_423, OMERI09G06710, OMERI07G17240, OMERI05G00700, NCRNA_236,
OMERI05G14900, OMERI01G26000, OMERI05G01610, OMERI10G02240, OMERI04G16420, OMERI09G13400, OMERI03G23390, OMERI08G12220, OMERI03G15870, OMERI03G12940, OMERI02G34420, OMERI04G10050, OMERI01G00190, OMERI01G08290, OMERI08G03840, OMERI12G07530, OMERI11G14480, OMERI03G32450, OMERI12G00690, OMERI05G01100, OMERI02G10390, OMERI07G02070, NCRNA_1401, OMERI01G20690, OMERI07G06330,
OMERI01G35760, OMERI05G11380, OMERI06G00260, OMERI09G05800, OMERI03G27370, OMERI08G13760, OMERI08G04380, OMERI03G13470, OMERI01G26570, OMERI08G14030, OMERI03G34460, OMERI12G10490, NCRNA_891, OMERI02G26690, OMERI01G13720, OMERI02G28090, OMERI09G03430, OMERI03G12230, OMERI07G21200, OMERI05G10660, OMERI05G19150, OMERI10G09150, OMERI06G27230, OMERI07G06630, OMERI02G18550,
OMERI10G01950, OMERI08G18480, OMERI09G13740, OMERI01G04830, OMERI01G01740, OMERI07G22090, OMERI08G09670, OMERI02G22000, OMERI12G02320, OMERI01G34870, OMERI06G01610, OMERI06G02380, OMERI10G04990, OMERI09G02020, OMERI04G15650, OMERI01G34060, OMERI03G23530, OMERI05G19850, OMERI05G23730, OMERI01G28360, OMERI09G01790, OMERI05G17550, OMERI02G10110, TRNA_471, OMERI07G02230,
OMERI02G22220, OMERI02G27840, OMERI09G11940, OMERI04G15070, OMERI06G05310, OMERI02G14200, OMERI03G15250, OMERI02G30760, OMERI06G11330, OMERI08G03260, OMERI03G16090, OMERI01G15830, OMERI09G00890, OMERI08G13600, OMERI01G01880, OMERI03G14720, OMERI06G12700, OMERI07G01950, OMERI05G18960, OMERI09G14690, OMERI10G05910, OMERI08G15660, OMERI09G03150, OMERI03G15750, OMERI03G04350,
OMERI02G30460, OMERI11G03340, OMERI06G12370, OMERI02G17600, OMERI01G25390, OMERI07G19630, OMERI03G02220, OMERI03G08090, OMERI07G10960, OMERI12G09960, OMERI03G24540, OMERI03G05280, OMERI09G06340, OMERI05G15510, OMERI06G26770, OMERI02G05800, OMERI04G09340, OMERI10G02430, OMERI03G18350, OMERI07G16470, OMERI03G23790, OMERI09G07250, OMERI11G16040, OMERI08G02120, OMERI09G12880,
OMERI01G08860, OMERI08G10560, OMERI05G01280, OMERI07G02870, OMERI11G01250, OMERI12G02070, OMERI11G15860, OMERI06G11280, OMERI04G09710, OMERI04G00700, OMERI09G13920, OMERI03G14910, OMERI01G03830, OMERI06G06460, OMERI07G23730, OMERI10G07470, OMERI01G01540, OMERI01G37220, OMERI07G07720, OMERI02G02450, OMERI05G12740, OMERI04G25970, OMERI11G17930, OMERI11G04260, NCRNA_1306,
OMERI06G11550, OMERI05G06770, OMERI11G18670, OMERI05G21080, OMERI06G24680, OMERI02G18930, OMERI03G21810, OMERI04G19660, OMERI06G04280, OMERI09G10620, OMERI10G09270, OMERI09G01160, OMERI12G12830, OMERI12G05220, OMERI04G11520, OMERI03G10600, OMERI08G12240, OMERI02G18840, OMERI07G09230, OMERI09G07590, OMERI09G04960, OMERI04G00160, OMERI05G21590, OMERI11G13960, NCRNA_1339,
OMERI01G09150, OMERI09G13200, OMERI06G10800, OMERI07G15410, OMERI01G15270, NCRNA_964, OMERI12G12550, OMERI09G11040, OMERI03G20850, OMERI02G22560, OMERI02G07650, NCRNA_1057, OMERI07G23490, OMERI04G07660, OMERI02G16920, OMERI01G13080, OMERI05G14090, OMERI05G15720, OMERI09G09610, OMERI10G14110, OMERI03G06300, OMERI01G10110, OMERI06G07250, OMERI04G09210, OMERI11G10700,
OMERI07G19210, OMERI05G15060, OMERI01G23310, OMERI07G11460, OMERI05G12500, OMERI01G21110, OMERI05G05150, OMERI01G35140, OMERI11G07610, OMERI02G30660, OMERI05G06260, OMERI02G31300, OMERI02G03450, OMERI03G18250, OMERI02G10270, OMERI02G20260, OMERI06G10020, OMERI09G14280, OMERI12G00960, OMERI08G12180, OMERI08G13770, OMERI02G13860, OMERI02G11700, OMERI04G11770, OMERI12G08530,
OMERI03G00330, OMERI01G16570, OMERI05G08100, OMERI12G07280, OMERI06G09520, OMERI04G18830, OMERI01G39960, OMERI12G12740, OMERI07G09510, NCRNA_7000, OMERI05G12480, OMERI02G35290, OMERI05G06700, OMERI02G24680, OMERI08G10290, OMERI10G08500, OMERI07G03810, OMERI02G20780, OMERI03G14030, OMERI08G18510, OMERI01G33820, OMERI03G22500, OMERI01G22440, OMERI01G27470, OMERI11G08250,
OMERI08G16150, OMERI09G03570, OMERI01G21020, OMERI01G33480, OMERI09G01230, OMERI08G16010, OMERI06G22090, OMERI01G23850, OMERI10G01760, OMERI05G13180, OMERI02G28560, OMERI04G02390, OMERI08G04750, OMERI03G08870, OMERI02G12560, OMERI03G23700, NCRNA_2047, OMERI07G10690, OMERI03G32560, OMERI02G24740, OMERI03G13080, OMERI11G00570, OMERI06G25450, OMERI08G00560, OMERI07G17640,
OMERI01G30300, OMERI02G02440, OMERI03G02640, OMERI02G17680, OMERI02G20080, OMERI10G12410, OMERI05G09860, OMERI08G08210, OMERI06G00980, OMERI03G08310, OMERI06G00830, OMERI07G04350, OMERI11G01200, OMERI09G14730, OMERI01G04470, OMERI02G19940, OMERI08G17080, OMERI01G09230, OMERI03G34030, OMERI05G07140, TRNA_415, OMERI05G16830, OMERI09G01700, OMERI06G21470, OMERI07G10370,
OMERI01G21570, OMERI03G17910, OMERI05G05010, OMERI04G06710, OMERI01G03370, OMERI06G20750, OMERI07G00060, OMERI05G22020, OMERI02G30260, OMERI01G10730, OMERI07G15750, OMERI05G12320, OMERI07G17690, OMERI02G28430, OMERI01G15660, OMERI05G05280, OMERI11G00400, OMERI08G01120, OMERI07G20590, OMERI07G23610, OMERI03G06170, TRNA_81, OMERI03G35260, OMERI11G07140, OMERI06G26270,
OMERI05G11220, OMERI11G00450, OMERI11G01640, OMERI01G19520, OMERI06G01320, OMERI02G10410, OMERI07G02130, OMERI07G17200, OMERI01G02040, OMERI01G02540, OMERI08G05700, OMERI06G07600, OMERI02G28460, OMERI11G16650, OMERI11G04280, OMERI01G04670, NCRNA_765, OMERI04G09300, OMERI02G02540, OMERI07G06900, OMERI01G37810, OMERI01G08030, OMERI12G07460, OMERI07G15850, OMERI02G26130,
OMERI04G13680, OMERI08G04730, OMERI04G09430, OMERI06G22620, OMERI03G30850, OMERI08G08670, OMERI02G17460, OMERI08G01240, OMERI12G07310, OMERI11G17050, OMERI12G05530, OMERI03G14090, NCRNA_611, OMERI04G05000, OMERI03G11550, OMERI11G14240, OMERI03G05100, OMERI06G19080, OMERI11G08220, OMERI04G17240, OMERI02G05610, OMERI10G07630, OMERI02G08940, OMERI04G07960, OMERI10G02260,
OMERI03G00420, OMERI01G24140, OMERI07G16590, OMERI03G31110, OMERI12G13020, NCRNA_1282, OMERI03G27100, OMERI02G01000, OMERI11G00490, OMERI12G03000, OMERI05G13710, OMERI03G35040, OMERI01G10040, OMERI05G08130, OMERI08G13300, OMERI02G34730, OMERI01G02130, OMERI04G22940, OMERI06G18260, OMERI02G20840, OMERI06G07810, OMERI05G06060, OMERI01G15290, OMERI04G08130, OMERI04G13070,
OMERI03G33880, OMERI05G18180, OMERI12G13450, C20ox2, OMERI01G10800, OMERI06G07560, OMERI02G03250, OMERI01G16970, NCRNA_6952, OMERI05G03860, OMERI08G04440, OMERI07G10840, OMERI01G13590, OMERI11G07880, OMERI06G05250, OMERI08G11680, OMERI04G17060, OMERI02G14540, OMERI12G04120, OMERI11G14090, OMERI01G33460, OMERI04G19450, OMERI01G36610, OMERI05G11740, OMERI05G10820,
OMERI02G24310, OMERI01G03120, OMERI01G40420, OMERI07G22860, OMERI01G06510, OMERI06G06910, OMERI04G22120, OMERI07G11750, OMERI01G19690, OMERI06G06000, OMERI02G06540, OMERI03G09940, OMERI11G15450, OMERI02G31570, OMERI02G01220, OMERI10G00360, OMERI08G16660, OMERI05G08460, OMERI11G10600, OMERI06G21700, OMERI07G04970, OMERI03G29420, OMERI06G19550, OMERI09G03490, OMERI09G03290,
OMERI10G10220, OMERI10G10280, OMERI05G04870, OMERI07G04980, OMERI05G05860, OMERI01G06960, OMERI08G04390, OMERI05G00800, OMERI02G25210, NCRNA_362, OMERI06G21760, OMERI04G23530, NCRNA_981, OMERI04G25430, OMERI03G25300, OMERI08G12080, OMERI03G33500, OMERI12G03240, OMERI07G13200, OMERI06G21160, OMERI02G08270, OMERI06G07710, OMERI12G12150, OMERI01G24630, OMERI06G07930,
OMERI01G09770, OMERI03G22410, OMERI09G05210, OMERI05G12080, OMERI10G12470, OMERI05G17710, OMERI01G42330, OMERI05G09390, OMERI02G01020, OMERI05G05160, OMERI06G25050, OMERI03G24880, OMERI02G35010, OMERI03G13940, OMERI04G17780, OMERI04G20300, OMERI04G17230, OMERI02G11770, OMERI04G02660, OMERI02G10940, OMERI04G07160, OMERI06G19450, OMERI06G01640, OMERI06G23540, OMERI06G13730,
OMERI05G09300, OMERI12G05800, OMERI05G05470, OMERI01G06940, OMERI01G36790, OMERI09G03520, OMERI11G17300, OMERI12G00660, OMERI08G10340, OMERI05G08860, TRNA_182, OMERI11G04710, OMERI12G10160, OMERI03G22820, OMERI03G35340, OMERI07G20070, OMERI03G01080, OMERI01G10900, OMERI04G11760, OMERI08G14440, OMERI09G00060, OMERI02G08570, OMERI11G15570, OMERI06G16090, OMERI01G23070,
OMERI07G23350, OMERI07G12860, OMERI01G39280, OMERI05G03670, OMERI03G18740, OMERI01G13030, OMERI05G08290, NCRNA_862, OMERI01G16820, OMERI11G03800, OMERI08G07840, OMERI07G10350, OMERI06G16310, OMERI05G04830, OMERI07G01340, OMERI01G19420, OMERI04G15150, OMERI09G10050, OMERI09G08950, OMERI01G28460, OMERI03G34940, OMERI02G26240, OMERI04G03100, OMERI08G18180, OMERI02G03930,
OMERI03G22590, OMERI09G10070, OMERI02G08930, OMERI06G23700, OMERI01G42430, OMERI01G16080, OMERI08G01830, OMERI07G09730, OMERI02G11720, OMERI03G30710, OMERI10G01510, OMERI03G18670, OMERI04G03450, OMERI03G12760, OMERI05G15130, OMERI06G02470, OMERI01G12030, OMERI02G05810, OMERI02G20180, OMERI06G27870, OMERI07G00820, OMERI03G07310, OMERI10G07710, OMERI03G27850, OMERI03G36030,
OMERI05G17160, OMERI04G14810, OMERI01G09530, OMERI06G23010, OMERI02G00660, OMERI01G11940, OMERI07G09780, OMERI03G26100, OMERI05G03390, OMERI02G07600, OMERI07G09290, OMERI04G17390, OMERI02G11530, OMERI05G14480, OMERI09G07970, OMERI08G01260, OMERI01G15840, OMERI02G18850, OMERI06G24600, OMERI02G24010, OMERI02G30960, OMERI08G08970, OMERI01G21670, OMERI06G06140, OMERI03G11910,
OMERI06G10610, OMERI01G11840, OMERI02G11090, OMERI03G03250, OMERI03G11970, OMERI02G20970, OMERI05G17520, OMERI09G09700, OMERI08G03970, OMERI11G15580, OMERI11G14530, OMERI07G15740, OMERI03G02470, OMERI09G13750, OMERI07G07800, OMERI05G10240, OMERI02G20740, OMERI11G07920, OMERI01G37100, OMERI06G02540, OMERI08G09470, OMERI08G13480, OMERI02G14040, OMERI05G14070, OMERI11G14870,
OMERI08G07600, OMERI01G05530, OMERI01G03920, OMERI09G05270, OMERI04G15430, OMERI12G12800, OMERI01G40790, OMERI03G37810, OMERI06G12420, OMERI04G01410, OMERI04G05740, OMERI03G15270, OMERI04G23660, OMERI07G08330, OMERI07G19300, OMERI01G39670, OMERI02G05190, OMERI05G05120, OMERI02G12390, OMERI03G30650, OMERI12G07270, OMERI01G22080, OMERI09G13060, OMERI03G06360, OMERI01G09250,
OMERI11G02860, NCRNA_1210, OMERI06G19730, OMERI04G00040, OMERI03G13270, OMERI01G26800, OMERI01G38420, OMERI03G28180, OMERI05G00590, OMERI04G10630, OMERI01G33890, OMERI02G32410, OMERI03G02880, OMERI06G21390, OMERI10G14790, OMERI09G00470, OMERI08G07630, OMERI12G12120, OMERI05G07210, OMERI06G06560, OMERI09G13330, OMERI06G17180, OMERI05G11540, OMERI12G06360, OMERI01G27440,
OMERI05G17450, OMERI01G42040, OMERI12G02590, OMERI03G12510, OMERI01G39770, OMERI04G12570, OMERI06G23760, OMERI07G22910, OMERI07G04910, OMERI06G20390, OMERI12G09040, OMERI02G06090, OMERI03G29000, OMERI03G37440, OMERI07G21640, OMERI12G12180, OMERI05G21600, OMERI08G12010, OMERI01G12260, OMERI06G18050, OMERI03G16680, OMERI01G19750, OMERI11G03240, OMERI03G00450, OMERI05G04520,
OMERI08G18490, OMERI05G22800, OMERI01G23440, OMERI01G02890, OMERI02G03690, OMERI07G17040, OMERI02G14560, OMERI11G17840, OMERI05G01350, OMERI02G17650, OMERI05G15010, OMERI06G27150, OMERI02G09500, OMERI06G08280, OMERI04G13540, OMERI02G00590, OMERI02G29410, OMERI06G02990, OMERI11G12560, OMERI11G04440, OMERI08G17690, OMERI06G15640, OMERI06G22590, OMERI02G31290, OMERI01G25350,
NCRNA_212, OMERI09G03230, OMERI01G26470, OMERI02G36010, OMERI04G19510, OMERI02G15210, OMERI05G06490, OMERI02G10660, OMERI03G15490, OMERI09G09390, OMERI03G18110, OMERI05G21250, OMERI10G14440, OMERI02G22350, OMERI02G31720, OMERI05G14930, PFP-ALPHA, OMERI04G09150, OMERI02G31960, OMERI04G21170, OMERI04G16830, OMERI08G12760, OMERI06G11630, OMERI01G30690, OMERI01G03320,
OMERI02G33180, OMERI03G24140, OMERI01G38480, OMERI06G25620, NCRNA_7202, OMERI12G00200, OMERI03G09090, OMERI02G09590, OMERI12G06390, OMERI03G27020, OMERI01G35470, OMERI04G02580, OMERI05G20010, OMERI03G14770, OMERI01G41640, OMERI01G22210, OMERI07G00920, OMERI01G37350, OMERI06G04650, OMERI07G23210, OMERI01G36600, OMERI03G20910, OMERI02G23020, OMERI02G18470, OMERI02G27080,
OMERI06G19340, OMERI03G22180, OMERI06G26730, OMERI06G10460, OMERI10G05870, OMERI02G15790, OMERI08G15300, OMERI01G38000, OMERI01G24310, TRNA_351, OMERI01G26220, OMERI06G23650, OMERI04G02150, OMERI02G09000, OMERI03G36110, OMERI07G17230, OMERI01G20940, OMERI02G22300, OMERI04G18750, NCRNA_21, OMERI04G06210, OMERI07G21890, OMERI07G15890, OMERI06G10840, OMERI04G13990,
OMERI05G12590, OMERI07G08620, OMERI02G15290, OMERI09G13290, OMERI08G00260, OMERI03G35070, OMERI03G12910, TRNA_354, OMERI03G21740, OMERI05G22700, OMERI03G18450, OMERI06G20700, OMERI06G02480, OMERI04G04360, OMERI08G12470, OMERI06G05120, NCRNA_6951, OMERI01G20420, OMERI11G11610, OMERI07G05690, OMERI05G16740, OMERI01G42440, OMERI06G25320, OMERI10G12080, OMERI08G16310,
OMERI01G31290, OMERI01G04790, OMERI10G05580, OMERI01G04160, OMERI06G02310, OMERI04G15310, OMERI06G17970, OMERI03G01280, OMERI06G17740, OMERI01G39440, OMERI12G11010, NCRNA_273, OMERI12G06030, OMERI11G17220, OMERI03G15790, OMERI03G09360, OMERI01G03350, OMERI04G09670, OMERI07G05920, OMERI04G12780, OMERI02G14440, OMERI05G08090, OMERI08G06440, OMERI09G14270, OMERI09G09740,
OMERI10G11460, OMERI09G04840, OMERI03G09280, OMERI01G07920, OMERI05G09200, OMERI06G18290, OMERI10G07280, OMERI03G10040, OMERI02G15160, OMERI04G20790, OMERI08G05060, OMERI10G08550, OMERI11G06010, OMERI11G11200, OMERI06G09280, OMERI06G09570, OMERI05G16440, OMERI06G20410, OMERI03G17390, OMERI12G11750, OMERI05G08120, OMERI01G38290, OMERI05G13660, OMERI09G08710, OMERI08G15760,
OMERI07G02670, OMERI07G02510, OMERI04G12890, OMERI02G18100, OMERI07G10490, OMERI11G10560, OMERI11G06440, OMERI04G08960, OMERI07G12780, NCRNA_2013, OMERI01G34770, OMERI10G02330, OMERI07G09360, OMERI02G04720, OMERI05G13510, OMERI10G06390, NCRNA_6686, OMERI03G37250, OMERI02G07700, OMERI02G25570, OMERI06G04560, OMERI03G34960, OMERI10G10920, OMERI07G07000, OMERI01G17650,
OMERI02G35940, OMERI09G12810, OMERI01G15260, OMERI10G13660, OMERI10G12140, OMERI11G02110, OMERI07G04260, OMERI09G05870, OMERI03G38020, OMERI05G14040, OMERI02G14080, OMERI08G13640, OMERI11G18070, OMERI06G16170, OMERI05G11400, OMERI05G15610, OMERI05G02040, OMERI03G18400, OMERI08G07890, OMERI06G06730, OMERI01G26100, OMERI03G08420, OMERI10G01840, OMERI03G38140, OMERI08G12250,
OMERI09G01200, OMERI03G33170, OMERI09G12740, OMERI05G15150, OMERI04G14390, OMERI04G11730, OMERI05G22670, OMERI05G05030, OMERI11G02140, OMERI11G04640, OMERI12G13770, OMERI04G24220, OMERI02G22470, OMERI09G14710, OMERI08G02500, OMERI02G19320, OMERI10G00720, OMERI03G18570, NCRNA_869, OMERI03G21940, OMERI11G01730, OMERI05G10760, OMERI11G13790, OMERI01G34110, OMERI10G05560,
OMERI04G09810, OMERI01G12600, OMERI04G21820, OMERI07G09550, OMERI11G03460, OMERI02G25910, OMERI09G12650, OMERI03G15100, OMERI02G20730, OMERI11G12750, OMERI02G12540, OMERI05G03020, OMERI01G07980, OMERI07G02240, OMERI04G14570, OMERI05G19030, OMERI07G16390, OMERI05G20270, OMERI04G23830, OMERI01G03750, OMERI02G06720, OMERI12G07610, OMERI04G25250, OMERI05G11810, OMERI06G26860,
OMERI01G32120, OMERI01G20290, OMERI03G23500, OMERI06G21880, OMERI08G00090, NCRNA_7044, NCRNA_560, OMERI01G24740, OMERI06G23920, OMERI11G06000, OMERI01G28420, OMERI07G08950, OMERI09G06630, OMERI03G05910, OMERI10G01810, OMERI05G05380, OMERI02G13050, OMERI11G00940, OMERI02G28270, OMERI05G17220, OMERI03G27160, OMERI03G21000, OMERI01G35510, OMERI05G14890, OMERI11G15790,
OMERI03G06850, OMERI05G20560, OMERI02G19710, OMERI01G26310, NCRNA_6675, OMERI04G12750, OMERI09G00570, OMERI01G12350, OMERI04G02700, OMERI07G21540, OMERI01G41820, OMERI12G05340, OMERI06G27310, OMERI02G00280, OMERI06G23600, OMERI03G16280, OMERI01G32310, OMERI04G19460, OMERI03G23930, OMERI07G09080, OMERI07G06770, OMERI02G16840, OMERI02G34970, OMERI04G10710, OMERI06G01700,
OMERI02G24850, OMERI09G12420, OMERI03G18300, OMERI10G00440, OMERI03G30300, OMERI08G02300, OMERI07G07710, NCRNA_780, OMERI10G13990, OMERI06G27010, OMERI03G27980, OMERI02G06130, OMERI06G13150, OMERI06G27970, OMERI09G06880, OMERI02G06350, OMERI06G13290, OMERI02G28140, OMERI03G33110, OMERI02G08750, OMERI08G00210, OMERI07G09910, OMERI09G08180, OMERI01G38230, OMERI10G13300,
OMERI01G21440, OMERI02G23690, OMERI03G04700, OMERI10G06060, OMERI03G16650, NCRNA_858, OMERI07G15940, OMERI09G12050, OMERI10G07820, OMERI05G06800, OMERI01G25890, OMERI03G08260, OMERI08G01960, OMERI02G21060, OMERI02G21700, OMERI01G34500, OMERI06G26510, OMERI07G07420, OMERI02G19380, OMERI01G00670, OMERI03G03360, OMERI06G10580, OMERI07G22700, OMERI04G11940, OMERI12G13430,
OMERI04G19390, OMERI02G10810, OMERI04G01550, OMERI03G09130, OMERI01G24980, OMERI05G19410, OMERI07G08280, OMERI02G13280, OMERI01G40600, OMERI08G09460, OMERI02G28130, OMERI07G04070, OMERI05G19700, OMERI08G01390, OMERI07G20190, OMERI08G18700, NCRNA_638, OMERI06G15330, OMERI03G10170, OMERI01G21750, OMERI03G04960, OMERI02G35970, OMERI11G16800, OMERI12G01860, OMERI08G05720,
OMERI02G18620, OMERI07G07540, OMERI06G03500, OMERI01G13070, OMERI06G04300, OMERI04G02430, OMERI08G15720, OMERI07G12520, OMERI05G23900, OMERI12G02570, OMERI05G22280, OMERI05G01740, OMERI03G18050, OMERI05G24030, OMERI01G21850, OMERI09G05280, OMERI01G04030, OMERI07G17950, OMERI04G00410, OMERI02G00730, OMERI05G09010, OMERI06G25420, OMERI06G06970, OMERI03G32820, OMERI01G20650,
OMERI04G22020, OMERI11G08060, OMERI03G01680, OMERI03G30280, OMERI04G23790, OMERI12G12440, OMERI02G31200, OMERI05G09640, OMERI09G11010, OMERI05G12850, OMERI07G21680, OMERI12G13330, OMERI02G17450, OMERI08G07770, OMERI03G37870, OMERI08G17810, OMERI12G05450, OMERI06G12910, OMERI03G17510, OMERI11G02580, OMERI06G09610, OMERI01G05130, OMERI03G24640, OMERI03G28640, OMERI07G12830,
OMERI05G21240, NCRNA_1204, OMERI07G13490, OMERI01G23240, OMERI03G02080, OMERI06G14260, OMERI05G16370, NCRNA_525, OMERI05G23490, OMERI06G06150, OMERI01G27720, OMERI03G30740, OMERI09G02920, OMERI03G27230, OMERI12G05790, OMERI01G36630, OMERI01G38410, OMERI09G06840, OMERI03G05770, NCRNA_6898, OMERI01G05890, OMERI03G35390, OMERI08G08870, OMERI02G07000, OMERI08G04290,
OMERI01G18490, OMERI05G10250, OMERI10G09330, OMERI04G13870, OMERI08G12580, OMERI03G27490, OMERI06G15630, OMERI03G22540, OMERI12G12560, OMERI09G10440, OMERI01G36070, OMERI03G32910, OMERI10G04540, OMERI02G22110, OMERI04G10810, OMERI04G24040, OMERI03G32840, OMERI04G23810, OMERI09G10910, OMERI11G11680, OMERI09G03480, OMERI11G19010, OMERI04G07220, OMERI12G14320, OMERI11G02730,
OMERI07G19910, OMERI02G07300, OMERI06G18730, OMERI10G06300, OMERI06G12600, OMERI03G15230, OMERI01G29270, OMERI12G01390, OMERI07G17510, OMERI01G24390, OMERI06G04980, OMERI02G15690, OMERI10G10100, OMERI02G02530, OMERI02G33060, OMERI03G19610, OMERI07G05420, OMERI05G12640, OMERI12G06610, OMERI09G14180, OMERI07G23080, OMERI02G31370, OMERI12G14020, OMERI07G09410, OMERI10G14180,
OMERI01G08240, NCRNA_246, OMERI03G11750, OMERI02G04660, OMERI02G00520, OMERI06G25520, OMERI04G09540, OMERI10G10940, OMERI11G02220, OMERI03G29810, OMERI04G23290, OMERI06G20550, OMERI08G09180, OMERI01G31860, OMERI01G08640, OMERI04G22380, OMERI05G23070, OMERI06G18360, OMERI12G14410, OMERI12G14850, OMERI01G09460, OMERI11G15920, OMERI03G26980, OMERI01G07760, OMERI05G05950,
OMERI08G07800, OMERI08G18590, OMERI09G10770, OMERI10G08950, OMERI06G15710, OMERI03G14280, OMERI10G05300, OMERI04G20360, OMERI11G13460, OMERI08G03170, OMERI10G13780, OMERI05G19430, OMERI02G11370, OMERI04G06650, OMERI12G01850, OMERI01G14430, OMERI06G11900, OMERI01G02210, OMERI04G03640, OMERI06G15840, OMERI05G06020, OMERI01G07690, OMERI04G21230, OMERI09G01320, OMERI12G12760,
OMERI02G29110, OMERI06G14060
